One subsystem of EMBL GEMs Humibacter albus DSM 18994, a genome-scale metabolic model of Humibacter albus DSM 18994: 4 reactions and 3 genes.
The model file names no subsystems; reactions are grouped by the subsystem or pathway that their identifiers have in BiGG, VMH, KEGG or MetaCyc, so a group may be only a fragment of its pathway.

- L-2-Amino-3-oxobutanoate + CoA => Acetyl-CoA + Glycine in the cytosol. Glycine C acetyltransferase  irreversible (EC 2.3.1.37), encoded by WP_022899622.1.
- L-Homoserine + NAD+ <=> L-Aspartate 4-semialdehyde + H+ + NADH in the cytosol. HSDx (EC 1.1.1.3), encoded by WP_022901854.1.
- L-Allo-threonine => Acetaldehyde + Glycine in the cytosol. L-allo-Threonine Aldolase (EC 4.1.2.5), encoded by WP_022901276.1.
- L-Threonine => Acetaldehyde + Glycine in the cytosol. Threonine aldolase (EC 4.1.2.5), encoded by WP_022901276.1.

Subsystem: Glycine, serine, alanine, and threonine metabolism